Cardiolipin biosynthesis

Organism: Solanum tuberosum
Source: Plant Reactome R-STU-1119260; GO: cardiolipin biosynthetic process (GO:0032049)

Inferred computationally, by protein orthology, from the curated rice pathway; names of forms and residue numbers follow that pathway's proteins.

Parent pathway: Fatty acid and lipid metabolism

Steps in order:

Step 1. CDP-DAG synthesis
Equation: CTP [cytosol] + PA [cytosol] => CDP-DAG [endoplasmic reticulum membrane] + PPi [cytosol]
Enzyme or catalyst: Homologues of phosphatidate cytidylyltransferase [endoplasmic reticulum membrane], phosphatidate cytidylyltransferase activity (EC 2.7.7.41)
Where:
  PA = phosphatidate(2-)
  CDP-DAG = CDP-diacylglycerol(2-)
  Homologues of phosphatidate cytidylyltransferase = any of PGSC0003DMG400022205, PGSC0003DMG400006111
Follows, from another pathway: Synthesis of phosphatidic acid (in Phospholipid biosynthesis I)
Next: step 2
Leads on, in another pathway, to: Synthesis of phosphatidylserine (in Phospholipid biosynthesis I)

Step 2. CDP-diacylglycerol+glycerol-3-phosphate-->phosphatidylglycerol phosphate+CMP
Equation: CDP-DAG [mitochondrial inner membrane] + G3P [mitochondrial matrix] => CMP [mitochondrial matrix] + Phosphatidylglycerol phosphate [mitochondrial inner membrane]
Enzyme or catalyst: LOC102596784 [mitochondrial inner membrane], CDP-diacylglycerol-glycerol-3-phosphate 3-phosphatidyltransferase activity (EC 2.7.8.5)
Where:
  G3P = sn-glycerol 3-phosphate(2-)
  CMP = cytidine 5'-monophosphate(2-)
Next: step 3

Step 3. phosphatidylglycerol-phosphate+H2O-->phosphatidyl-glycerol+phosphate
Equation: H2O [mitochondrial matrix] + Phosphatidylglycerol phosphate [mitochondrial inner membrane] => Pi [mitochondrial matrix] + L-1-phosphatidyl-glycerol [mitochondrial inner membrane]
Enzyme or catalyst: Homologues of Phosphatidylglycerophosphatase [mitochondrial matrix], phosphatidylglycerophosphatase activity (EC 3.1.3.27)
Where:
  L-1-phosphatidyl-glycerol = an L-1-phosphatidyl-glycerol
  Homologues of Phosphatidylglycerophosphatase = any of Phosphatidylglycerophosphatase (LOC102598279), Phosphatidylglycerophosphatase (LOC102595000)
Next: step 4

Step 4. phosphatidyl-glycerol+CDP-diacylglycerol-->Cardiolipin+CMP
Equation: L-1-phosphatidyl-glycerol [mitochondrial inner membrane] + CDP-DAG [mitochondrial inner membrane] => cardiolipin [mitochondrial inner membrane] + CMP [mitochondrial matrix]
Enzyme or catalyst: LOC102579477 [mitochondrial inner membrane], cardiolipin synthase activity (EC 2.7.8)

Genes (6): LOC102579477, LOC102595000, LOC102596784, LOC102598279, PGSC0003DMG400006111, PGSC0003DMG400022205